L-lysine biosynthesis via AAA pathway in Hymenobacter gummosus

Class: Amino-acid biosynthesis. Proteins placed by automatic annotation (unreviewed entries).

Sub-pathway: L-lysine from L-alpha-aminoadipate (fungal route)
Step 3 of 3: saccharopine dehydrogenase (NAD(+), L-lysine-forming) (EC 1.5.1.7). Genes: EJV47_23885 (A0A3S0H2U4)
  L-saccharopine + NAD(+) + H2O = L-lysine + 2-oxoglutarate + NADH + H(+) [RHEA:12440]
